Organism: Rattus norvegicus (translated from human by orthology)

Regulation collected from pathway and interaction resources:
- Creb1 (Cyclic AMP-responsive element-binding protein 1) activates [this gene product] [SPIKE; PMID 20864035]
- Myc (Myc proto-oncogene protein) activates [this gene product] [SPIKE; PMID 17093053]
- A0A0G2JSI8 regulates transcription of [this gene product] [HTRIdb; PMID 20610535]

Target: A6IHL8
Identifier: A6IHL8